A KEGG organism pathway
Organism: Dactylosporangium roseum (Prokaryotes > Bacteria > Actinomycetota > Dactylosporangium)
Derived from the reference map by orthology, which does not show that the pathway is active here.
Only part of this genome's gene assignments is listed here.

[Reactions]
* Sphingosine 1-phosphate => Ethanolamine phosphate. Sphingosine 1-phosphate <=> Ethanolamine phosphate + Hexadecenal (R06516, EC 4.1.2.27). Catalysed by sphinganine-1-phosphate aldolase: Drose_34530.
* Sphinganine 1-phosphate => Ethanolamine phosphate. Sphinganine 1-phosphate <=> Ethanolamine phosphate + Hexadecanal (R02464, EC 4.1.2.27). Catalysed by sphinganine-1-phosphate aldolase: Drose_34530.
* Lactosylceramide => Glucosylceramide. Lactosylceramide + H2O <=> Glucosylceramide + D-Galactose (R03355, EC 3.2.1.23). Catalysed by beta-galactosidase: Drose_37250.

The pathway described above: Sphingolipid metabolism - Dactylosporangium roseum
KEGG pathway dros00600
Class: Metabolism > Lipid metabolism
